EMBL GEMs Photorhabdus temperata subsp thracensis DSM 15199: Transport, Outer Membrane Porin (part 1 of 2)
Organism: Photorhabdus temperata subsp thracensis DSM 15199
240 reactions and 7 genes.
The model file names no subsystems; reactions are grouped by the subsystem or pathway that their identifiers have in BiGG, VMH, KEGG or MetaCyc, so a group may be only a fragment of its pathway.

1. (R)-Propane-1,2-diol transport via diffusion (extracellular to periplasm) (12PPDRtex)
   (R)-Propane-1,2-diol [extracellular space] <=> (R)-Propane-1,2-diol [periplasm]
   Genes: WP_046976595.1

2. 23cAMP transport via diffusion (extracellular to periplasm) (23CAMPtex)
   2',3'-Cyclic AMP [extracellular space] <=> 2',3'-Cyclic AMP [periplasm]
   Genes: WP_046976595.1

3. 23cCMP transport via diffusion (extracellular to periplasm) (23CCMPtex)
   2',3'-Cyclic CMP [extracellular space] <=> 2',3'-Cyclic CMP [periplasm]
   Genes: WP_046976595.1

4. 23cGMP transport via diffusion (extracellular to periplasm) (23CGMPtex)
   2',3'-Cyclic GMP [extracellular space] <=> 2',3'-Cyclic GMP [periplasm]
   Genes: WP_046976595.1

5. 23cUMP transport via diffusion (extracellular to periplasm) (23CUMPtex)
   2',3'-Cyclic UMP [extracellular space] <=> 2',3'-Cyclic UMP [periplasm]
   Genes: WP_046976595.1

6. Meso-2,6-Diaminoheptanedioate transport via diffusion (extracellular to periplasm) (26DAHtex)
   Meso-2,6-Diaminoheptanedioate [extracellular space] <=> Meso-2,6-Diaminoheptanedioate [periplasm]
   Genes: WP_046976595.1

7. D Glycerate 2 phosphate transport via diffusion extracellular to periplasm (2PGtex)
   D-Glycerate 2-phosphate [extracellular space] <=> D-Glycerate 2-phosphate [periplasm]
   Genes: WP_046976595.1

8. Dihydroxyphenylacetaldehyde transport via diffusion (extracellular to periplasm) (34dhpactex)
   3,4-Dihydroxyphenylacetaldehyde [extracellular space] <=> 3,4-Dihydroxyphenylacetaldehyde [periplasm]
   Genes: WP_046976595.1

9. 3AMP transport via diffusion (extracellular to periplasm) (3AMPtex)
   3'-AMP [extracellular space] <=> 3'-AMP [periplasm]
   Genes: WP_046976595.1

10. 3CMP transport via diffusion (extracellular to periplasm) (3CMPtex)
   3'-cmp [extracellular space] <=> 3'-cmp [periplasm]
   Genes: WP_046976595.1

11. 3GMP transport via diffusion (extracellular to periplasm) (3GMPtex)
   3'-GMP [extracellular space] <=> 3'-GMP [periplasm]
   Genes: WP_046976595.1

12. 3 hydroxyphenylacetic acid transport via diffusion extracellular to periplasm (3hoxpactex)
   3 Hydroxyphenylacetic acid [extracellular space] <=> 3 Hydroxyphenylacetic acid [periplasm]
   Genes: WP_046976180.1 or WP_046976595.1

13. 3-hydroxypropionate transport via diffusion (extracellular to periplasm) (3HPPtex)
   3-Hydroxypropanoate [extracellular space] <=> 3-Hydroxypropanoate [periplasm]
   Genes: WP_046976595.1

14. LalaDgluMdap (tripeptide) transport via diffusion (extracellular to periplasm) (3PEPTtex)
   L-alanine-D-glutamate-meso-2,6-diaminoheptanedioate [extracellular space] <=> L-alanine-D-glutamate-meso-2,6-diaminoheptanedioate [periplasm]
   Genes: WP_046976595.1

15. 3 Phospho D glycerate transport via diffusion extracellular to periplasm (3PGtex)
   3-Phospho-D-glycerate [extracellular space] <=> 3-Phospho-D-glycerate [periplasm]
   Genes: WP_046976595.1

16. 3UMP transport via diffusion (extracellular to periplasm) (3UMPtex)
   3'-UMP [extracellular space] <=> 3'-UMP [periplasm]
   Genes: WP_046976595.1

17. 4-hydroxyphenylacetaldehyde transport via diffusion (extracellular to periplasm) (4HOXPACDtex)
   4-Hydroxyphenylacetaldehyde [extracellular space] <=> 4-Hydroxyphenylacetaldehyde [periplasm]
   Genes: WP_046976595.1

18. LalaDgluMdapDala (pentapeptide) transport via diffusion (extracellular to periplasm) (4PEPTtex)
   L-alanine-D-glutamate-meso-2,6-diaminoheptanedioate-D-alanine [extracellular space] <=> L-alanine-D-glutamate-meso-2,6-diaminoheptanedioate-D-alanine [periplasm]
   Genes: WP_046976595.1

19. 5-Methylthio-D-ribose transport via proton diffusion (extracellular to periplasm) (5MTRtex)
   5-Methylthio-D-ribose [extracellular space] <=> 5-Methylthio-D-ribose [periplasm]
   Genes: WP_046976595.1

20. 4-aminobutyrate transport via diffusion (extracellular to periplasm) (ABUTtex)
   4-Aminobutanoate [extracellular space] <=> 4-Aminobutanoate [periplasm]
   Genes: WP_046976595.1

21. Acetoacetate transport via diffusion (extracellular to periplasm) (ACACtex)
   Acetoacetate [extracellular space] <=> Acetoacetate [periplasm]
   Genes: WP_046976595.1

22. Acetaldehyde transport via diffusion (extracellular to periplasm) (ACALDtex)
   Acetaldehyde [extracellular space] <=> Acetaldehyde [periplasm]
   Genes: WP_046976595.1

23. N-acetyl-D-galactosamine 1-phosphate transport via diffusion (extracellular to periplasm) (ACGAL1Ptex)
   N-Acetyl-D-galactosamine 1-phosphate [extracellular space] <=> N-Acetyl-D-galactosamine 1-phosphate [periplasm]
   Genes: WP_046976595.1

24. N-acetyl-D-galactosamine transport via diffusion (extracellular to periplasm) (ACGALtex)
   N-Acetyl-D-galactosamine [extracellular space] <=> N-Acetyl-D-galactosamine [periplasm]
   Genes: WP_046976595.1

25. N-acetyl-D-glucosamine 1-phosphate transport via diffusion (extracellular to periplasm) (ACGAM1Ptex)
   N-Acetyl-D-glucosamine 1-phosphate [extracellular space] <=> N-Acetyl-D-glucosamine 1-phosphate [periplasm]
   Genes: WP_046976595.1

26. N-Acetyl-D-glucosamine transport via diffusion (extracellular to periplasm) (ACGAtex)
   N-Acetyl-D-glucosamine [extracellular space] <=> N-Acetyl-D-glucosamine [periplasm]
   Genes: WP_046976595.1

27. N-acetyl-D-mannosamine transport via diffusion (extracellular to periplasm) (ACMANAtex)
   N-Acetyl-D-mannosamine [extracellular space] <=> N-Acetyl-D-mannosamine [periplasm]
   Genes: WP_046976595.1

28. N-acetylmuramate transport via diffusion (extracellular to periplasm) (ACMUMtex)
   N-Acetylmuramate [extracellular space] => N-Acetylmuramate [periplasm]
   Genes: WP_046976595.1

29. Cisaconitat transport via diffusion extracellular to periplasm (ACONCtex)
   Cis-Aconitate [extracellular space] <=> Cis-Aconitate [periplasm]
   Genes: WP_046976595.1

30. O-Acetyl-L-serine transport via diffusion (extracellular to periplasm) (ACSERtex)
   O-Acetyl-L-serine [extracellular space] <=> O-Acetyl-L-serine [periplasm]
   Genes: WP_046976595.1

31. Acetate transport via diffusion (extracellular to periplasm) (ACtex)
   Acetate [extracellular space] <=> Acetate [periplasm]
   Genes: WP_046973465.1 or WP_046976595.1

32. Adenine transport via diffusion (extracellular to periplasm) (ADEtex)
   Adenine [extracellular space] <=> Adenine [periplasm]
   Genes: WP_046976595.1

33. Agmatine transport via diffusion (extracellular to periplasm) (AGMtex)
   Agmatine [extracellular space] <=> Agmatine [periplasm]
   Genes: WP_046976595.1

34. Alpha-ketoglutarate transport via diffusion (extracellular to periplasm) (AKGtex)
   2-Oxoglutarate [extracellular space] <=> 2-Oxoglutarate [periplasm]
   Genes: WP_046976595.1

35. D-alanyl-D-alanine (DalaDala) transport via diffusion (extracellular to periplasm) (ALAALAtex)
   D-Alanyl-D-alanine [extracellular space] <=> D-Alanyl-D-alanine [periplasm]
   Genes: WP_046976595.1

36. L-alanine transport via diffusion (extracellular to periplasm) (ALAtex)
   L-Alanine [extracellular space] <=> L-Alanine [periplasm]
   Genes: WP_046976595.1

37. AMP transport via diffusion (extracellular to periplasm) (AMPtex)
   AMP [extracellular space] <=> AMP [periplasm]
   Genes: WP_046976595.1

38. GlcNAc-anhMurNAc transport via diffusion (extracellular to periplasm) (ANHGMtex)
   N-Acetyl-D-glucosamine(anhydrous)N-Acetylmuramic acid [extracellular space] <=> N-Acetyl-D-glucosamine(anhydrous)N-Acetylmuramic acid [periplasm]
   Genes: WP_046976595.1

39. L-arabinose transport via diffusion (extracellular to periplasm) (ARBtex)
   L-Arabinose [extracellular space] <=> L-Arabinose [periplasm]
   Genes: WP_046976595.1

40. Arbutin transport via diffusion (extracellular to periplasm) (ARBTtex)
   Arbutin [extracellular space] => Arbutin [periplasm]
   Genes: WP_046976595.1

41. L-arginine transport via diffusion (extracellular to periplasm) (ARGtex)
   L-Arginine [extracellular space] <=> L-Arginine [periplasm]
   Genes: WP_046976595.1

42. L-asparagine transport via diffusion (extracellular to periplasm) (ASNtex)
   L-Asparagine [extracellular space] <=> L-Asparagine [periplasm]
   Genes: WP_046976595.1

43. Arsenite transport via diffusion (extracellular to periplasm) (ASO3tex)
   Arsenite [extracellular space] <=> Arsenite [periplasm]
   Genes: WP_046976595.1

44. L-aspartate transport via diffusion (extracellular to periplasm) (ASPtex)
   L-Aspartate [extracellular space] <=> L-Aspartate [periplasm]
   Genes: WP_046976595.1

45. Beta-alanine transport via diffusion (extracellular to periplasm) (BALAtex)
   Beta-Alanine [extracellular space] <=> Beta-Alanine [periplasm]
   Genes: WP_046976595.1

46. Butyrate transport via diffusion (extracellular to periplasm) (BUTtex)
   Butyrate (n-C4:0) [extracellular space] <=> Butyrate (n-C4:0) [periplasm]
   Genes: WP_046973465.1 or WP_046976595.1

47. Calcium (Ca+2) transport via diffusion (extracellular to periplasm) (CA2tex), EC 3.6.3.8
   Calcium [extracellular space] <=> Calcium [periplasm]
   Genes: WP_046973465.1 or WP_046976595.1

48. Cadmium (Cd+2) transport via diffusion (extracellular to periplasm) (CD2tex)
   Cadmium [extracellular space] <=> Cadmium [periplasm]
   Genes: WP_046973465.1 or WP_046976595.1

49. L-Cysteinylglycine transport via diffusion (extracellular to periplasm) (CGLYtex)
   Cys-Gly [extracellular space] <=> Cys-Gly [periplasm]
   Genes: WP_046976595.1

50. Choline transport via diffusion (extracellular to periplasm) (CHLtex)
   Choline [extracellular space] <=> Choline [periplasm]
   Genes: WP_046976595.1

51. Chitobiose transport via diffusion (extracellular to periplasm) (CHTBStex)
   N,N'-diacetylchitobiose [extracellular space] <=> N,N'-diacetylchitobiose [periplasm]
   Genes: WP_046976595.1

52. Citrate transport via diffusion (extracellular to periplasm) (CITtex)
   Citrate [extracellular space] <=> Citrate [periplasm]
   Genes: WP_046976595.1

53. Cellobiose transport transport via diffusion extracellular to periplasm (CLBtex)
   Cellobiose [extracellular space] <=> Cellobiose [periplasm]
   Genes: WP_046976180.1 or WP_046976595.1

54. Cellobiose transport via permease (CLBtpp)
   Cellobiose [periplasm] => Cellobiose [cytosol]

55. Chloride (Cl-1) transport via diffusion (extracellular to periplasm) (CLtex)
   Chloride [extracellular space] <=> Chloride [periplasm]
   Genes: WP_046973465.1 or WP_046976595.1

56. CMP transport via diffusion (extracellular to periplasm) (CMPtex)
   CMP [extracellular space] <=> CMP [periplasm]
   Genes: WP_046976595.1

57. Chloramphenicol transport via diffusion (extracellular to periplasm) (CMtex)
   Chloramphenicol [extracellular space] <=> Chloramphenicol [periplasm]
   Genes: WP_046976595.1

58. CO2 transport via diffusion (extracellular to periplasm) (CO2tex)
   CO2 [extracellular space] <=> CO2 [periplasm]
   Genes: WP_046973465.1 or WP_046976595.1

59. Cobalt (Co+2) transport via diffusion (extracellular to periplasm) (COBALT2tex)
   Co2+ [extracellular space] <=> Co2+ [periplasm]
   Genes: WP_046973465.1 or WP_046976595.1

60. L-carnitine transport via diffusion (extracellular to periplasm) (CRNtex)
   L-Carnitine [extracellular space] <=> L-Carnitine [periplasm]
   Genes: WP_046976595.1

61. Copper (Cu+2) transport via diffusion (extracellular to periplasm) (CU2tex)
   Cu2+ [extracellular space] <=> Cu2+ [periplasm]
   Genes: WP_046973465.1 or WP_046976595.1

62. Copper (Cu+1) transport via diffusion (extracellular to periplasm) (CUtex)
   Cu+ [extracellular space] <=> Cu+ [periplasm]
   Genes: WP_046973465.1 or WP_046976595.1

63. Cyanide transport via diffusion (extracellular to periplasm) (CYANtex)
   Hydrogen cyanide [extracellular space] <=> Hydrogen cyanide [periplasm]
   Genes: WP_046976595.1

64. Cyanate transport via diffusion (extracellular to periplasm) (CYNTtex)
   Cyanate [extracellular space] <=> Cyanate [periplasm]
   Genes: WP_046976595.1

65. D-cysteine transport via diffusion (extracellular to periplasm) (CYSDtex)
   D-Cysteine [extracellular space] <=> D-Cysteine [periplasm]
   Genes: WP_046976595.1

66. L-cysteine transport via diffusion (extracellular to periplasm) (CYStex)
   L-Cysteine [extracellular space] <=> L-Cysteine [periplasm]
   Genes: WP_046976595.1

67. Cytidine transport via diffusion (extracellular to periplasm) (CYTDtex)
   Cytidine [extracellular space] <=> Cytidine [periplasm]
   Genes: WP_046976595.1

68. D-Alanine transport via diffusion (extracellular to periplasm) (DALAtex)
   D-Alanine [extracellular space] <=> D-Alanine [periplasm]
   Genes: WP_046976595.1

69. DAMP transport via diffusion (extracellular to periplasm) (DAMPtex)
   DAMP [extracellular space] <=> DAMP [periplasm]
   Genes: WP_046976595.1

70. D-arabinose transport via diffusion (extracellular to periplasm) (DARBtex)
   D Arabinose [extracellular space] <=> D Arabinose [periplasm]
   Genes: WP_046976180.1 or WP_046976595.1

71. Decanoate transport via diffusion (extracellular to periplasm) (DCAtex)
   Decanoate (n-C10:0) [extracellular space] <=> Decanoate (n-C10:0) [periplasm]
   Genes: WP_046976595.1

72. DCMP transport via diffusion (extracellular to periplasm) (DCMPtex)
   DCMP [extracellular space] <=> DCMP [periplasm]
   Genes: WP_046976595.1

73. 2-dehydro-3-deoxy-D-gluconate transport via diffusion (extracellular to periplasm) (DDGLCNtex)
   2-Dehydro-3-deoxy-D-gluconate [extracellular space] <=> 2-Dehydro-3-deoxy-D-gluconate [periplasm]
   Genes: WP_046976595.1

74. DGMP transport via diffusion (extracellular to periplasm) (DGMPtex)
   DGMP [extracellular space] <=> DGMP [periplasm]
   Genes: WP_046976595.1

75. Deoxyguanosine transport via diffusion (extracellular to periplasm) (DGSNtex)
   Deoxyguanosine [extracellular space] <=> Deoxyguanosine [periplasm]
   Genes: WP_046976595.1

76. DIMP transport via diffusion (extracellular to periplasm) (DIMPtex)
   DIMP [extracellular space] <=> DIMP [periplasm]
   Genes: WP_046976595.1

77. Deoxyinosine transport via diffusion (extracellular to periplasm) (DINStex)
   Deoxyinosine [extracellular space] <=> Deoxyinosine [periplasm]
   Genes: WP_046976595.1

78. D-lactate transport via diffusion (extracellular to periplasm) (D_LACtex)
   D-Lactate [extracellular space] <=> D-Lactate [periplasm]
   Genes: WP_046976595.1

79. Dimethyl sulfoxide transport via diffusion (extracellular to periplasm) (DMSOtex)
   Dimethyl sulfoxide [extracellular space] <=> Dimethyl sulfoxide [periplasm]
   Genes: WP_046976595.1

80. Dimethyl sulfide transport via diffusion (extracellular to periplasm) (DMStex)
   Dimethyl sulfide [extracellular space] <=> Dimethyl sulfide [periplasm]
   Genes: WP_046976595.1

81. Dopamine transport via diffusion (extracellular to periplasm) (DOPAtex)
   Dopamine [extracellular space] <=> Dopamine [periplasm]
   Genes: WP_046976595.1

82. Doxorubicin transport via diffusion (extracellular to periplasm) (DOXRBCNtex)
   Doxorubicin [extracellular space] <=> Doxorubicin [periplasm]
   Genes: WP_046976595.1

83. Deoxyribose transport via diffusion extracellular to periplasm (DRIBtex)
   Deoxyribose [extracellular space] <=> Deoxyribose [periplasm]
   Genes: WP_046976595.1

84. D-serine transport via diffusion (extracellular to periplasm) (DSERtex)
   D-Serine [extracellular space] <=> D-Serine [periplasm]
   Genes: WP_046976595.1

85. DTMP transport via diffusion (extracellular to periplasm) (DTMPtex)
   DTMP [extracellular space] <=> DTMP [periplasm]
   Genes: WP_046976595.1

86. DUMP transport via diffusion (extracellular to periplasm) (DUMPtex)
   DUMP [extracellular space] <=> DUMP [periplasm]
   Genes: WP_046976595.1

87. Ethanolamine transport via diffusion (extracellular) (ETHAtex)
   Ethanolamine [extracellular space] <=> Ethanolamine [periplasm]
   Genes: WP_046976595.1

88. Ethanol transport via diffusion (extracellular to periplasm) (ETOHtex)
   Ethanol [extracellular space] <=> Ethanol [periplasm]
   Genes: WP_046973465.1 or WP_046976595.1

89. Formaldehyde transport via diffusion (extracellular to periplasm) (FALDtex)
   Formaldehyde [extracellular space] <=> Formaldehyde [periplasm]
   Genes: WP_046976595.1

90. Iron (II) transport via diffusion (extracellular to periplasm) (FE2tex)
   Fe2+ [extracellular space] <=> Fe2+ [periplasm]
   Genes: WP_046973465.1 or WP_046976595.1

91. Iron (III) transport via diffusion (extracellular to periplasm) (FE3tex)
   Fe3+ [extracellular space] <=> Fe3+ [periplasm]
   Genes: WP_046973465.1 or WP_046976595.1

92. Formamide transport via diffusion extracellular to periplasm (FOAMtex)
   Formamide [extracellular space] <=> Formamide [periplasm]
   Genes: WP_046976595.1

93. Formate transport via diffusion (extracellular to periplasm) (FORtex)
   Formate [extracellular space] <=> Formate [periplasm]
   Genes: WP_046973465.1 or WP_046976595.1

94. D-fructose transport via diffusion (extracellular to periplasm) (FRUtex)
   D-Fructose [extracellular space] <=> D-Fructose [periplasm]
   Genes: WP_046976595.1

95. D-fructuronate transport via diffusion (extracellular) (FRUURtex)
   D-Fructuronate [extracellular space] <=> D-Fructuronate [periplasm]
   Genes: WP_046976595.1

96. L-fucose transport via diffusion (extracellular to periplasm) (FUCtex)
   L-Fucose [extracellular space] <=> L-Fucose [periplasm]
   Genes: WP_046976595.1

97. Fumarate transport via diffusion (extracellular to periplasm) (FUMtex)
   Fumarate [extracellular space] <=> Fumarate [periplasm]
   Genes: WP_046976595.1

98. Fusidic acid transport via diffusion (extracellular to periplasm) (FUSAtex)
   Fusidic acid [extracellular space] <=> Fusidic acid [periplasm]
   Genes: WP_046976595.1

99. D-glucose 1-phosphate transport via diffusion (G1Ptex)
   D-Glucose 1-phosphate [extracellular space] <=> D-Glucose 1-phosphate [periplasm]
   Genes: WP_046976595.1

100. Glycero-3-phosphocholine transport via diffusion (extracellular to periplasm) (G3PCtex)
   Sn-Glycero-3-phosphocholine [extracellular space] <=> Sn-Glycero-3-phosphocholine [periplasm]
   Genes: WP_046976595.1

101. Glycero-3-phosphoethanolamine transport via diffusion (extracellular to periplasm) (G3PEtex)
   Sn-Glycero-3-phosphoethanolamine [extracellular space] <=> Sn-Glycero-3-phosphoethanolamine [periplasm]
   Genes: WP_046976595.1

102. Glycerophoglycerol transport via diffusion (extracellular to periplasm) (G3PGtex)
   Glycerophosphoglycerol [extracellular space] <=> Glycerophosphoglycerol [periplasm]
   Genes: WP_046976595.1

103. Glycero-3-phospho-1-inositol transport via diffusion (extracellular to periplasm) (G3PItex)
   Sn-Glycero-3-phospho-1-inositol [extracellular space] <=> Sn-Glycero-3-phospho-1-inositol [periplasm]
   Genes: WP_046976595.1

104. Glycerophosphserine transport via diffusion (extracellular to periplasm) (G3PStex)
   Glycerophosphoserine [extracellular space] <=> Glycerophosphoserine [periplasm]
   Genes: WP_046976595.1

105. D-galactose 1-phosphate transport via diffusion (extracellular to periplasm) (GAL1Ptex)
   Alpha-D-Galactose 1-phosphate [extracellular space] <=> Alpha-D-Galactose 1-phosphate [periplasm]
   Genes: WP_046976595.1

106. Beta D-galactose transport via diffusion (extracellular to periplasm) (GALBDtex)
   Beta D-Galactose [extracellular space] <=> Beta D-Galactose [periplasm]
   Genes: WP_046976595.1

107. D-galactarte transport via diffusion (extracellular to periplasm) (GALCTtex)
   D-Galactarate [extracellular space] <=> D-Galactarate [periplasm]
   Genes: WP_046976595.1

108. D-galactose transport via diffusion (extracellular to periplasm) (GALtex)
   D-Galactose [extracellular space] <=> D-Galactose [periplasm]
   Genes: WP_046976595.1

109. Galactitol transport via diffusion (extracellular to periplasm) (GALTtex)
   Galactitol [extracellular space] <=> Galactitol [periplasm]
   Genes: WP_046976595.1

110. D-galacturonate transport via diffusion (extracellular to periplasm) (GALURtex)
   D-Galacturonate [extracellular space] <=> D-Galacturonate [periplasm]
   Genes: WP_046973465.1 or WP_046976595.1

111. D-glucosamine 6-phosphate transport via diffusion (extracellular to periplasm) (GAMAN6Ptex)
   D-Glucosamine 6-phosphate [extracellular space] <=> D-Glucosamine 6-phosphate [periplasm]
   Genes: WP_046976595.1

112. D-glucosamine transport via diffusion (extracellular to periplasm) (GAMtex)
   D-Glucosamine [extracellular space] <=> D-Glucosamine [periplasm]
   Genes: WP_046976595.1

113. GDP transport via diffusion (extracellular to periplasm) (GDPtex)
   GDP [extracellular space] <=> GDP [periplasm]
   Genes: WP_046976595.1

114. D-gluconate transport via diffusion (extracellular to periplasm) (GLCNtex)
   D-Gluconate [extracellular space] <=> D-Gluconate [periplasm]
   Genes: WP_046976595.1

115. D-glucarate transport via diffusion (extracellular to periplasm) (GLCRtex)
   D-Glucarate [extracellular space] <=> D-Glucarate [periplasm]
   Genes: WP_046976595.1

116. Glucose transport via diffusion (extracellular to periplasm) (GLCtex)
   D-Glucose [extracellular space] <=> D-Glucose [periplasm]
   Genes: WP_046974265.1 or WP_046976595.1

117. D-glucuronate 1-phosphate transport via diffusion (extracellular to periplasm) (GLCUR1Ptex)
   D-Glucuronate 1-phosphate [extracellular space] <=> D-Glucuronate 1-phosphate [periplasm]
   Genes: WP_046976595.1

118. D-glucuronat transport via diffusion (extracellular to periplasm) (GLCURtex)
   D-Glucuronate [extracellular space] <=> D-Glucuronate [periplasm]
   Genes: WP_046973465.1 or WP_046976595.1